Lipoprotein biosynthesis (N-acyl transfer) in Streptomyces mangrovi

Class: Protein modification. Proteins placed by automatic annotation (unreviewed entries).

Member: apolipoprotein N-acyltransferase (EC 2.3.1.269). Genes: lnt (SAMN05192584_10457, A0A1I3X8P5), lnt (SAMN05192584_106131, A0A1I3ZRZ6)
  N-terminal S-1,2-diacyl-sn-glyceryl-L-cysteinyl-[lipoprotein] + a glycerophospholipid = N-acyl-S-1,2-diacyl-sn-glyceryl-L-cysteinyl-[lipoprotein] + a 2-acyl-sn-glycero-3-phospholipid + H(+) [RHEA:48228]
